L-isoleucine biosynthesis in Arcanobacterium phocae

Class: Amino-acid biosynthesis. Proteins placed by automatic annotation (unreviewed entries).

Sub-pathway: L-isoleucine from 2-oxobutanoate
Step 4 of 4: branched-chain-amino-acid transaminase (EC 2.6.1.42). Genes: SAMN04489737_1791 (A0A1H2LQ52)
  L-leucine + 2-oxoglutarate = 4-methyl-2-oxopentanoate + L-glutamate [RHEA:18321]
  L-valine + 2-oxoglutarate = 3-methyl-2-oxobutanoate + L-glutamate [RHEA:24813]
  L-isoleucine + 2-oxoglutarate = (S)-3-methyl-2-oxopentanoate + L-glutamate [RHEA:24801]
